FMN biosynthesis in Ornithinimicrobium cerasi

Class: Cofactor biosynthesis. Proteins placed by automatic annotation (unreviewed entries).

Sub-pathway: FMN from riboflavin (ATP route)
Step 1 of 1: riboflavin kinase (EC 2.7.1.26); FAD synthase (EC 2.7.7.2). Genes: SAMN05421879_104139 (A0A285VR26)
  riboflavin + ATP = FMN + ADP + H(+) [RHEA:14357]
  FMN + ATP + H(+) = FAD + diphosphate [RHEA:17237]
